MapMan bin: Protein modification > phosphorylation > TKL protein kinase superfamily > MLK protein kinase families > protein kinase (MLK-PP2C)
Species: Glycine max
Database: MapMan bin assignment (MapMan store resource 533)
Identifier: 18.4.1.31.3
Parent bin: Protein modification > phosphorylation > TKL protein kinase superfamily > MLK protein kinase families

Genes assigned to this bin (1):
- LOC100785390 (protein kinase and PP2C-like domain-containing protein)
